Fatty acid synthesis in Dermacoccus sp Ellin185
Subsystem of AGORA2 Dermacoccus sp Ellin185, a genome-scale metabolic model of Dermacoccus sp Ellin185, version 2.01. It holds 118 reactions and 26 genes.

1. 2-methylpropionyl-ACPmalonyl-[acyl-carrier-protein] C-acyltransferase (decarboxylating) (3OAS2M3), EC 2.3.1.41
   2-methylpropionyl-ACP,isobutyryl-ACP + H+ + Malonyl-[acyl-carrier protein] => 4-methyl-3-oxo-pentanoyl-ACP + acyl carrier protein + CO2  (cytosol)
   Genes: HMPREF0321_RS03605 and HMPREF0321_RS03615

2. 4-methyl-3-oxo-pentanoyl-ACPNADP+ oxidoreductase (3OAR4M5), EC 1.1.1.100
   4-methyl-3-oxo-pentanoyl-ACP + H+ + NADPH <=> 4-methyl-3-hydroxy-pentanoyl-ACP + NADP+  (cytosol)
   Genes: HMPREF0321_RS05400 or HMPREF0321_RS11685 or HMPREF0321_RS09865 or HMPREF0321_RS09935 or HMPREF0321_RS07195 or HMPREF0321_RS07175 or HMPREF0321_RS01385 or HMPREF0321_RS00065 or HMPREF0321_RS09930

3. 3-methylbutanoyl-ACPmalonyl-[acyl-carrier-protein] C-acyltransferase (decarboxylating) (3OAS3M4), EC 2.3.1.41
   3-methylbutanoyl-ACP,isovaleryl-ACP + H+ + Malonyl-[acyl-carrier protein] => 5-methyl-3-oxo-hexanoyl-ACP + acyl carrier protein + CO2  (cytosol)
   Genes: HMPREF0321_RS03615 and HMPREF0321_RS03605

4. 5-methyl-3-oxo-hexanoyl-ACPNADP+ oxidoreductase (3OAR5M6), EC 1.1.1.100
   5-methyl-3-oxo-hexanoyl-ACP + H+ + NADPH <=> 5-methyl-3-hydroxy-hexanoyl-ACP + NADP+  (cytosol)
   Genes: HMPREF0321_RS11685 or HMPREF0321_RS05400 or HMPREF0321_RS07175 or HMPREF0321_RS07195 or HMPREF0321_RS09935 or HMPREF0321_RS09865 or HMPREF0321_RS09930 or HMPREF0321_RS01385 or HMPREF0321_RS00065

5. 5-methyl-3-hydroxy-hexanoyl-ACP hydro-lyase (3HAD5M6), EC 4.2.1.59
   5-methyl-3-hydroxy-hexanoyl-ACP => 5-methyl-trans-hex-2-enoyl-ACP + H2O  (cytosol)

6. 5-methyl-trans-hex-2-enoyl-ACPNAD+ oxidoreductase (A-specific) (EAR5M6x), EC 1.3.1.9
   5-methyl-trans-hex-2-enoyl-ACP + H+ + NADH => 5-methyl-hexanoyl-ACP + NAD+  (cytosol)
   Genes: HMPREF0321_RS07170

7. 5-methyl-hexanoyl-ACPmalonyl-[acyl-carrier-protein] C-acyltransferase (decarboxylating) (3OAS5M6), EC 2.3.1.41
   5-methyl-hexanoyl-ACP + H+ + Malonyl-[acyl-carrier protein] => 7-methyl-3-oxo-octanoyl-ACP + acyl carrier protein + CO2  (cytosol)
   Genes: HMPREF0321_RS03615 and HMPREF0321_RS03605

8. 7-methyl-3-oxo-octanoyl-ACPNADP+ oxidoreductase (3OAR7M8), EC 1.1.1.100
   7-methyl-3-oxo-octanoyl-ACP + H+ + NADPH <=> 7-methyl-3-hydroxy-octanoyl-ACP + NADP+  (cytosol)
   Genes: HMPREF0321_RS11685 or HMPREF0321_RS05400 or HMPREF0321_RS09930 or HMPREF0321_RS00065 or HMPREF0321_RS01385 or HMPREF0321_RS07175 or HMPREF0321_RS09935 or HMPREF0321_RS07195 or HMPREF0321_RS09865

9. 7-methyl-3-hydroxy-octanoyl-ACP hydro-lyase (3HAD7M8), EC 4.2.1.59
   7-methyl-3-hydroxy-octanoyl-ACP => 7-methyl-trans-oct-2-enoyl-ACP + H2O  (cytosol)

10. 7-methyl-trans-oct-2-enoyl-ACPNAD+ oxidoreductase (A-specific) (EAR7M8x), EC 1.3.1.9
   7-methyl-trans-oct-2-enoyl-ACP + H+ + NADH => 7-methyl-octanoyl-ACP + NAD+  (cytosol)
   Genes: HMPREF0321_RS07170

11. 7-methyl-octanoyl-ACPmalonyl-[acyl-carrier-protein] C-acyltransferase (decarboxylating) (3OAS7M8), EC 2.3.1.41
   7-methyl-octanoyl-ACP + H+ + Malonyl-[acyl-carrier protein] => 9-methyl-3-oxo-decanoyl-ACP + acyl carrier protein + CO2  (cytosol)
   Genes: HMPREF0321_RS03605 and HMPREF0321_RS03615

12. 9-methyl-3-oxo-decanoyl-ACPNADP+ oxidoreductase (3OAR9M10), EC 1.1.1.100
   9-methyl-3-oxo-decanoyl-ACP + H+ + NADPH <=> 9-methyl-3-hydroxy-decanoyl-ACP + NADP+  (cytosol)
   Genes: HMPREF0321_RS09930 or HMPREF0321_RS01385 or HMPREF0321_RS00065 or HMPREF0321_RS07175 or HMPREF0321_RS09935 or HMPREF0321_RS07195 or HMPREF0321_RS09865 or HMPREF0321_RS11685 or HMPREF0321_RS05400

13. 9-methyl-3-hydroxy-decanoyl-ACP hydro-lyase (3HAD9M10), EC 4.2.1.59
   9-methyl-3-hydroxy-decanoyl-ACP => 9-methyl-trans-dec-2-enoyl-ACP + H2O  (cytosol)

14. 9-methyl-trans-dec-2-enoyl-ACPNAD+ oxidoreductase (A-specific) (EAR9M10x), EC 1.3.1.9
   9-methyl-trans-dec-2-enoyl-ACP + H+ + NADH => 9-methyl-decanoyl-ACP + NAD+  (cytosol)
   Genes: HMPREF0321_RS07170

15. 9-methyl-decanoyl-ACPmalonyl-[acyl-carrier-protein] C-acyltransferase (decarboxylating) (3OAS9M10), EC 2.3.1.41
   9-methyl-decanoyl-ACP + H+ + Malonyl-[acyl-carrier protein] => 11-methyl-3-oxo-dodecanoyl-ACP + acyl carrier protein + CO2  (cytosol)
   Genes: HMPREF0321_RS03615 and HMPREF0321_RS03605

16. 11-methyl-3-oxo-dodecanoyl-ACPNADP+ oxidoreductase (3OAR11M12), EC 1.1.1.100
   11-methyl-3-oxo-dodecanoyl-ACP + H+ + NADPH <=> 11-methyl-3-hydroxy-dodecanoyl-ACP + NADP+  (cytosol)
   Genes: HMPREF0321_RS05400 or HMPREF0321_RS11685 or HMPREF0321_RS09865 or HMPREF0321_RS07195 or HMPREF0321_RS09935 or HMPREF0321_RS07175 or HMPREF0321_RS01385 or HMPREF0321_RS00065 or HMPREF0321_RS09930

17. 11-methyl-3-hydroxy-dodecanoyl-ACP hydro-lyase (3HAD11M12), EC 4.2.1.59
   11-methyl-3-hydroxy-dodecanoyl-ACP => 11-methyl-trans-dodec-2-enoyl-ACP + H2O  (cytosol)

18. 11-methyl-trans-dodec-2-enoyl-ACPNAD+ oxidoreductase (A-specific) (EAR11M12x), EC 1.3.1.9
   11-methyl-trans-dodec-2-enoyl-ACP + H+ + NADH => 11-methyl-dodecanoyl-ACP + NAD+  (cytosol)
   Genes: HMPREF0321_RS07170

19. 11-methyl-dodecanoyl-ACPmalonyl-[acyl-carrier-protein] C-acyltransferase (decarboxylating) (3OAS11M12), EC 2.3.1.41
   11-methyl-dodecanoyl-ACP + H+ + Malonyl-[acyl-carrier protein] => 13-methyl-3-oxo-tetra-decanoyl-ACP + acyl carrier protein + CO2  (cytosol)
   Genes: HMPREF0321_RS03615 and HMPREF0321_RS03605

20. 13-methyl-3-oxo-tetra-decanoyl-ACPNADP+ oxidoreductase (3OAR13M14), EC 1.1.1.100
   13-methyl-3-oxo-tetra-decanoyl-ACP + H+ + NADPH <=> 13-methyl-3-hydroxy-tetra-decanoyl-ACP + NADP+  (cytosol)
   Genes: HMPREF0321_RS11685 or HMPREF0321_RS05400 or HMPREF0321_RS09865 or HMPREF0321_RS07175 or HMPREF0321_RS09935 or HMPREF0321_RS07195 or HMPREF0321_RS09930 or HMPREF0321_RS01385 or HMPREF0321_RS00065

21. 13-methyl-3-hydroxy-tetra-decanoyl-ACP hydro-lyase (3HAD13M14), EC 4.2.1.59
   13-methyl-3-hydroxy-tetra-decanoyl-ACP => 13-methyl-trans-tetra-dec-2-enoyl-ACP + H2O  (cytosol)

22. 13-methyl-trans-tetra-dec-2-enoyl-ACPNAD+ oxidoreductase (A-specific) (EAR13M14x), EC 1.3.1.9
   13-methyl-trans-tetra-dec-2-enoyl-ACP + H+ + NADH => 13-methyl-tetra-decanoyl-ACP + NAD+  (cytosol)
   Genes: HMPREF0321_RS07170

23. 13-methyl-tetra-decanoyl-ACPmalonyl-[acyl-carrier-protein] C-acyltransferase (decarboxylating) (3OAS13M14), EC 2.3.1.41
   13-methyl-tetra-decanoyl-ACP + H+ + Malonyl-[acyl-carrier protein] => 15-methyl-3-oxo-hexa-decanoyl-ACP + acyl carrier protein + CO2  (cytosol)
   Genes: HMPREF0321_RS03605 and HMPREF0321_RS03615

24. 15-methyl-3-oxo-hexa-decanoyl-ACPNADP+ oxidoreductase (3OAR15M16), EC 1.1.1.100
   15-methyl-3-oxo-hexa-decanoyl-ACP + H+ + NADPH <=> 15-methyl-3-hydroxy-hexa-decanoyl-ACP + NADP+  (cytosol)
   Genes: HMPREF0321_RS11685 or HMPREF0321_RS05400 or HMPREF0321_RS09930 or HMPREF0321_RS01385 or HMPREF0321_RS00065 or HMPREF0321_RS07175 or HMPREF0321_RS09935 or HMPREF0321_RS07195 or HMPREF0321_RS09865

25. 15-methyl-3-hydroxy-hexa-decanoyl-ACP hydro-lyase (3HAD15M16), EC 4.2.1.59
   15-methyl-3-hydroxy-hexa-decanoyl-ACP => 15-methyl-trans-hexa-dec-2-enoyl-ACP + H2O  (cytosol)

26. 15-methyl-trans-hexa-dec-2-enoyl-ACPNAD+ oxidoreductase (A-specific) (EAR15M16x), EC 1.3.1.9
   15-methyl-trans-hexa-dec-2-enoyl-ACP + H+ + NADH => 15-methyl-hexa-decanoyl-ACP + NAD+  (cytosol)
   Genes: HMPREF0321_RS07170

27. 4-methyl-3-oxo-hexanoyl-ACPmalonyl-[acyl-carrier-protein] C-acyltransferase (decarboxylating) (3OAS4M3O6), EC 2.3.1.41
   2-methylbutanoyl-ACP,2-methylbutyryl-ACP + H+ + Malonyl-[acyl-carrier protein] => 4-methyl-3-oxo-hexanoyl-ACP + acyl carrier protein + CO2  (cytosol)
   Genes: HMPREF0321_RS03605 and HMPREF0321_RS03615

28. 4-methyl-3-oxo-hexanoyl-ACPNADP+ oxidoreductase (3OAR4M6), EC 1.1.1.100
   4-methyl-3-oxo-hexanoyl-ACP + H+ + NADPH <=> 4-methyl-3-hydroxy-hexanoyl-ACP + NADP+  (cytosol)
   Genes: HMPREF0321_RS11685 or HMPREF0321_RS05400 or HMPREF0321_RS09865 or HMPREF0321_RS07175 or HMPREF0321_RS07195 or HMPREF0321_RS09935 or HMPREF0321_RS09930 or HMPREF0321_RS00065 or HMPREF0321_RS01385

29. 4-methyl-3-hydroxy-hexanoyl-ACP hydro-lyase (3HAD4M6), EC 4.2.1.59
   4-methyl-3-hydroxy-hexanoyl-ACP => 4-methyl-trans-hex-2-enoyl-ACP + H2O  (cytosol)

30. 4-methyl-trans-hex-2-enoyl-ACPNAD+ oxidoreductase (A-specific) (EAR4M6x), EC 1.3.1.9
   4-methyl-trans-hex-2-enoyl-ACP + H+ + NADH => 4-methyl-hexanoyl-ACP + NAD+  (cytosol)
   Genes: HMPREF0321_RS07170

31. 4-methyl-hexanoyl-ACPmalonyl-[acyl-carrier-protein] C-acyltransferase (decarboxylating) (3OAS4M6), EC 2.3.1.41
   4-methyl-hexanoyl-ACP + H+ + Malonyl-[acyl-carrier protein] => 6-methyl-3-oxo-octanoyl-ACP + acyl carrier protein + CO2  (cytosol)
   Genes: HMPREF0321_RS03615 and HMPREF0321_RS03605

32. 6-methyl-3-oxo-octanoyl-ACPNADP+ oxidoreductase (3OAR6M8), EC 1.1.1.100
   6-methyl-3-oxo-octanoyl-ACP + H+ + NADPH <=> 6-methyl-3-hydroxy-octanoyl-ACP + NADP+  (cytosol)
   Genes: HMPREF0321_RS07175 or HMPREF0321_RS07195 or HMPREF0321_RS09935 or HMPREF0321_RS09865 or HMPREF0321_RS09930 or HMPREF0321_RS01385 or HMPREF0321_RS00065 or HMPREF0321_RS11685 or HMPREF0321_RS05400

33. 6-methyl-3-hydroxy-octanoyl-ACP hydro-lyase (3HAD6M8), EC 4.2.1.59
   6-methyl-3-hydroxy-octanoyl-ACP => 6-methyl-trans-oct-2-enoyl-ACP + H2O  (cytosol)

34. 6-methyl-trans-oct-2-enoyl-ACPNAD+ oxidoreductase (A-specific) (EAR6M8x), EC 1.3.1.9
   6-methyl-trans-oct-2-enoyl-ACP + H+ + NADH => 6-methyl-octanoyl-ACP + NAD+  (cytosol)
   Genes: HMPREF0321_RS07170

35. 6-methyl-octanoyl-ACPmalonyl-[acyl-carrier-protein] C-acyltransferase (decarboxylating) (3OAS6M8), EC 2.3.1.41
   6-methyl-octanoyl-ACP + H+ + Malonyl-[acyl-carrier protein] => 8-methyl-3-oxo-decanoyl-ACP + acyl carrier protein + CO2  (cytosol)
   Genes: HMPREF0321_RS03605 and HMPREF0321_RS03615

36. 8-methyl-3-oxo-decanoyl-ACPNADP+ oxidoreductase (3OAR8M10), EC 1.1.1.100
   8-methyl-3-oxo-decanoyl-ACP + H+ + NADPH <=> 8-methyl-3-hydroxy-decanoyl-ACP + NADP+  (cytosol)
   Genes: HMPREF0321_RS09930 or HMPREF0321_RS01385 or HMPREF0321_RS00065 or HMPREF0321_RS09865 or HMPREF0321_RS07175 or HMPREF0321_RS09935 or HMPREF0321_RS07195 or HMPREF0321_RS11685 or HMPREF0321_RS05400

37. 8-methyl-3-hydroxy-decanoyl-ACP hydro-lyase (3HAD8M10), EC 4.2.1.59
   8-methyl-3-hydroxy-decanoyl-ACP => 8-methyl-trans-dec-2-enoyl-ACP + H2O  (cytosol)

38. 8-methyl-trans-dec-2-enoyl-ACPNAD+ oxidoreductase (A-specific) (EAR8M10x), EC 1.3.1.9
   8-methyl-trans-dec-2-enoyl-ACP + H+ + NADH => 8-methyl-decanoyl-ACP + NAD+  (cytosol)
   Genes: HMPREF0321_RS07170

39. 8-methyl-decanoyl-ACPmalonyl-[acyl-carrier-protein] C-acyltransferase (decarboxylating) (3OAS8M10), EC 2.3.1.41
   8-methyl-decanoyl-ACP + H+ + Malonyl-[acyl-carrier protein] => 10-methyl-3-oxo-dodecanoyl-ACP + acyl carrier protein + CO2  (cytosol)
   Genes: HMPREF0321_RS03605 and HMPREF0321_RS03615

40. 10-methyl-3-oxo-dodecanoyl-ACPNADP+ oxidoreductase (3OAR10M12), EC 1.1.1.100
   10-methyl-3-oxo-dodecanoyl-ACP + H+ + NADPH <=> 10-methyl-3-hydroxy-dodecanoyl-ACP + NADP+  (cytosol)
   Genes: HMPREF0321_RS09865 or HMPREF0321_RS07195 or HMPREF0321_RS09935 or HMPREF0321_RS07175 or HMPREF0321_RS01385 or HMPREF0321_RS00065 or HMPREF0321_RS09930 or HMPREF0321_RS05400 or HMPREF0321_RS11685

41. 10-methyl-3-hydroxy-dodecanoyl-ACP hydro-lyase (3HAD10M12), EC 4.2.1.59
   10-methyl-3-hydroxy-dodecanoyl-ACP => 10-methyl-trans-dodec-2-enoyl-ACP + H2O  (cytosol)

42. 10-methyl-trans-dodec-2-enoyl-ACPNAD+ oxidoreductase (A-specific) (EAR10M12x), EC 1.3.1.9
   10-methyl-trans-dodec-2-enoyl-ACP + H+ + NADH => 10-methyl-dodecanoyl-ACP + NAD+  (cytosol)
   Genes: HMPREF0321_RS07170

43. 10-methyl-dodecanoyl-ACPmalonyl-[acyl-carrier-protein] C-acyltransferase (decarboxylating) (3OAS10M12), EC 2.3.1.41
   10-methyl-dodecanoyl-ACP + H+ + Malonyl-[acyl-carrier protein] => 12-methyl-3-oxo-tetra-decanoyl-ACP + acyl carrier protein + CO2  (cytosol)
   Genes: HMPREF0321_RS03605 and HMPREF0321_RS03615

44. 12-methyl-3-oxo-tetra-decanoyl-ACPNADP+ oxidoreductase (3OAR12M14), EC 1.1.1.100
   12-methyl-3-oxo-tetra-decanoyl-ACP + H+ + NADPH <=> 12-methyl-3-hydroxy-tetra-decanoyl-ACP + NADP+  (cytosol)
   Genes: HMPREF0321_RS09930 or HMPREF0321_RS01385 or HMPREF0321_RS00065 or HMPREF0321_RS09865 or HMPREF0321_RS07175 or HMPREF0321_RS09935 or HMPREF0321_RS07195 or HMPREF0321_RS11685 or HMPREF0321_RS05400

45. 12-methyl-3-hydroxy-tetra-decanoyl-ACP hydro-lyase (3HAD12M14), EC 4.2.1.59
   12-methyl-3-hydroxy-tetra-decanoyl-ACP => 12-methyl-trans-tetra-dec-2-enoyl-ACP + H2O  (cytosol)

46. 12-methyl-trans-tetra-dec-2-enoyl-ACPNAD+ oxidoreductase (A-specific) (EAR12M14x), EC 1.3.1.9
   12-methyl-trans-tetra-dec-2-enoyl-ACP + H+ + NADH => 12-methyl-tetra-decanoyl-ACP + NAD+  (cytosol)
   Genes: HMPREF0321_RS07170

47. 12-methyl-tetra-decanoyl-ACPmalonyl-[acyl-carrier-protein] C-acyltransferase (decarboxylating) (3OAS12M14), EC 2.3.1.41
   12-methyl-tetra-decanoyl-ACP + H+ + Malonyl-[acyl-carrier protein] => 14-methyl-3-oxo-hexa-decanoyl-ACP + acyl carrier protein + CO2  (cytosol)
   Genes: HMPREF0321_RS03605 and HMPREF0321_RS03615

48. 14-methyl-3-oxo-hexa-decanoyl-ACPNADP+ oxidoreductase (3OAR14M16), EC 1.1.1.100
   14-methyl-3-oxo-hexa-decanoyl-ACP + H+ + NADPH <=> 14-methyl-3-hydroxy-hexa-decanoyl-ACP + NADP+  (cytosol)
   Genes: HMPREF0321_RS11685 or HMPREF0321_RS05400 or HMPREF0321_RS09930 or HMPREF0321_RS00065 or HMPREF0321_RS01385 or HMPREF0321_RS07175 or HMPREF0321_RS09935 or HMPREF0321_RS07195 or HMPREF0321_RS09865

49. 14-methyl-3-hydroxy-hexa-decanoyl-ACP hydro-lyase (3HAD14M16), EC 4.2.1.59
   14-methyl-3-hydroxy-hexa-decanoyl-ACP => 14-methyl-trans-hexa-dec-2-enoyl-ACP + H2O  (cytosol)

50. 14-methyl-trans-hexa-dec-2-enoyl-ACPNAD+ oxidoreductase (A-specific) (EAR14M16x), EC 1.3.1.9
   14-methyl-trans-hexa-dec-2-enoyl-ACP + H+ + NADH => 14-methyl-hexa-decanoyl-ACP + NAD+  (cytosol)
   Genes: HMPREF0321_RS07170

51. enoyl-[acyl-carrier-protein] reductase (NADH) (n-C10:0) (EAR100x), EC 1.3.1.9
   H+ + NADH + trans-Dec-2-enoyl-[acyl-carrier protein] => Decanoyl-ACP (n-C10:0ACP) + NAD+  (cytosol)
   Genes: HMPREF0321_RS07170

52. 3-oxoacyl-[acyl-carrier-protein] synthase (n-C12:0) (3OAS120), EC 2.3.1.41
   Decanoyl-ACP (n-C10:0ACP) + H+ + Malonyl-[acyl-carrier protein] => 3-Oxododecanoyl-[acyl-carrier protein] + acyl carrier protein + CO2  (cytosol)
   Genes: HMPREF0321_RS03605 and HMPREF0321_RS03615

53. 3-oxoacyl-[acyl-carrier-protein] reductase (n-C12:0) (3OAR120), EC 1.1.1.100
   3-Oxododecanoyl-[acyl-carrier protein] + H+ + NADPH <=> (R)-3-Hydroxydodecanoyl-[acyl-carrier protein] + NADP+  (cytosol)
   Genes: HMPREF0321_RS05400 or HMPREF0321_RS11685 or HMPREF0321_RS09865 or HMPREF0321_RS09935 or HMPREF0321_RS07195 or HMPREF0321_RS07175 or HMPREF0321_RS01385 or HMPREF0321_RS00065 or HMPREF0321_RS09930

54. 10-methyl-trans-undec-2-enoyl-ACPNAD+ oxidoreductase (A-specific) (EAR10M11x), EC 1.3.1.9
   10-methyl-trans-undec-2-enoyl-ACP + H+ + NADH => 10-methyl-undecanoyl-ACP + NAD+  (cytosol)
   Genes: HMPREF0321_RS07170

55. 10-methyl-undecanoyl-ACPmalonyl-[acyl-carrier-protein] C-acyltransferase (decarboxylating) (3OAS10M11), EC 2.3.1.41
   10-methyl-undecanoyl-ACP + H+ + Malonyl-[acyl-carrier protein] => 12-methyl-3-oxo-tridecanoyl-ACP + acyl carrier protein + CO2  (cytosol)
   Genes: HMPREF0321_RS03615 and HMPREF0321_RS03605

56. 12-methyl-3-oxo-tridecanoyl-ACPNADP+ oxidoreductase (3OAR12M13), EC 1.1.1.100
   12-methyl-3-oxo-tridecanoyl-ACP + H+ + NADPH <=> 12-methyl-3-hydroxy-tridecanoyl-ACP + NADP+  (cytosol)
   Genes: HMPREF0321_RS09930 or HMPREF0321_RS00065 or HMPREF0321_RS01385 or HMPREF0321_RS07175 or HMPREF0321_RS07195 or HMPREF0321_RS09935 or HMPREF0321_RS09865 or HMPREF0321_RS11685 or HMPREF0321_RS05400

57. enoyl-[acyl-carrier-protein] reductase (NADH) (n-C12:0) (EAR120x), EC 1.3.1.9
   H+ + NADH + trans-Dodec-2-enoyl-[acyl-carrier protein] => Dodecanoyl-ACP (n-C12:0ACP) + NAD+  (cytosol)
   Genes: HMPREF0321_RS07170

58. 3-oxoacyl-[acyl-carrier-protein] synthase (n-C14:0) (3OAS140), EC 2.3.1.41
   Dodecanoyl-ACP (n-C12:0ACP) + H+ + Malonyl-[acyl-carrier protein] => 3-Oxotetradecanoyl-[acyl-carrier protein] + acyl carrier protein + CO2  (cytosol)
   Genes: HMPREF0321_RS03605 and HMPREF0321_RS03615

59. 3-oxoacyl-[acyl-carrier-protein] reductase (n-C14:0) (3OAR140), EC 1.1.1.100
   3-Oxotetradecanoyl-[acyl-carrier protein] + H+ + NADPH <=> (R)-3-Hydroxytetradecanoyl-[acyl-carrier protein] + NADP+  (cytosol)
   Genes: HMPREF0321_RS01385 or HMPREF0321_RS00065 or HMPREF0321_RS09930 or HMPREF0321_RS07195 or HMPREF0321_RS09935 or HMPREF0321_RS07175 or HMPREF0321_RS09865 or HMPREF0321_RS05400 or HMPREF0321_RS11685

60. 12-methyl-trans-tridec-2-enoyl-ACPNAD+ oxidoreductase (A-specific) (EAR12M13x), EC 1.3.1.9
   12-methyl-trans-tridec-2-enoyl-ACP + H+ + NADH => 12-methyl-tridecanoyl-ACP + NAD+  (cytosol)
   Genes: HMPREF0321_RS07170

61. 12-methyl-tridecanoyl-ACPmalonyl-[acyl-carrier-protein] C-acyltransferase (decarboxylating) (3OAS12M13), EC 2.3.1.41
   12-methyl-tridecanoyl-ACP + H+ + Malonyl-[acyl-carrier protein] => 14-methyl-3-oxo-pentadecanoyl-ACP + acyl carrier protein + CO2  (cytosol)
   Genes: HMPREF0321_RS03615 and HMPREF0321_RS03605

62. 14-methyl-3-oxo-pentadecanoyl-ACPNADP+ oxidoreductase (3OAR14M15), EC 1.1.1.100
   14-methyl-3-oxo-pentadecanoyl-ACP + H+ + NADPH <=> 14-methyl-3-hydroxy-pentadecanoyl-ACP + NADP+  (cytosol)
   Genes: HMPREF0321_RS01385 or HMPREF0321_RS00065 or HMPREF0321_RS09930 or HMPREF0321_RS07195 or HMPREF0321_RS09935 or HMPREF0321_RS07175 or HMPREF0321_RS09865 or HMPREF0321_RS05400 or HMPREF0321_RS11685

63. enoyl-[acyl-carrier-protein] reductase (NADH) (n-C14:0) (EAR140x), EC 1.3.1.9
   H+ + NADH + trans-Tetradec-2-enoyl-[acyl-carrier protein] => Myristoyl-ACP (n-C14:0ACP) + NAD+  (cytosol)
   Genes: HMPREF0321_RS07170

64. 3-oxoacyl-[acyl-carrier-protein] synthase (n-C16:0) (3OAS160), EC 2.3.1.41
   H+ + Malonyl-[acyl-carrier protein] + Myristoyl-ACP (n-C14:0ACP) => 3-Oxohexadecanoyl-[acyl-carrier protein] + acyl carrier protein + CO2  (cytosol)
   Genes: HMPREF0321_RS03605 and HMPREF0321_RS03615

65. 3-oxoacyl-[acyl-carrier-protein] reductase (n-C16:0) (3OAR160), EC 1.1.1.100
   3-Oxohexadecanoyl-[acyl-carrier protein] + H+ + NADPH <=> R-3-hydroxypalmitoyl-[acyl-carrier protein] + NADP+  (cytosol)
   Genes: HMPREF0321_RS01385 or HMPREF0321_RS00065 or HMPREF0321_RS09930 or HMPREF0321_RS07195 or HMPREF0321_RS09935 or HMPREF0321_RS07175 or HMPREF0321_RS09865 or HMPREF0321_RS05400 or HMPREF0321_RS11685

66. 14-methyl-trans-pentadec-2-enoyl-ACPNAD+ oxidoreductase (A-specific) (EAR14M15x), EC 1.3.1.9
   14-methyl-trans-pentadec-2-enoyl-ACP + H+ + NADH => 14-methyl-pentadecanoyl-ACP + NAD+  (cytosol)
   Genes: HMPREF0321_RS07170

67. enoyl-[acyl-carrier-protein] reductase (NADH) (n-C16:0) (EAR160x), EC 1.3.1.9
   H+ + NADH + trans-Hexadec-2-enoyl-[acyl-carrier protein] => NAD+ + Palmitoyl-ACP (n-C16:0ACP)  (cytosol)
   Genes: HMPREF0321_RS07170

68. 3-oxoacyl-[acyl-carrier-protein] synthase (n-C18:0) (3OAS180), EC 2.3.1.41
   H+ + Malonyl-[acyl-carrier protein] + Palmitoyl-ACP (n-C16:0ACP) => 3-Oxooctadecanoyl-[acyl-carrier protein] + acyl carrier protein + CO2  (cytosol)
   Genes: HMPREF0321_RS03615 and HMPREF0321_RS03605

69. 3-oxoacyl-[acyl-carrier-protein] reductase (n-C18:0) (3OAR180), EC 1.1.1.100
   3-Oxooctadecanoyl-[acyl-carrier protein] + H+ + NADPH <=> (R)-3-Hydroxyoctadecanoyl-[acyl-carrier protein] + NADP+  (cytosol)
   Genes: HMPREF0321_RS09865 or HMPREF0321_RS07195 or HMPREF0321_RS09935 or HMPREF0321_RS07175 or HMPREF0321_RS00065 or HMPREF0321_RS01385 or HMPREF0321_RS09930 or HMPREF0321_RS05400 or HMPREF0321_RS11685

70. enoyl-[acyl-carrier-protein] reductase (NADH) (n-C18:0) (EAR180x), EC 1.3.1.9
   H+ + NADH + trans-octadec-2-enoyl-[acyl-carrier protein] => NAD+ + Octadecanoyl-ACP (n-C18:0ACP)  (cytosol)
   Genes: HMPREF0321_RS07170

71. enoyl-[acyl-carrier-protein] reductase (NADH) (n-C4:0) (EAR40x), EC 1.3.1.9
   But-2-enoyl-[acyl-carrier protein] + H+ + NADH => Butyryl-ACP (n-C4:0ACP) + NAD+  (cytosol)
   Genes: HMPREF0321_RS07170

72. 3-oxoacyl-[acyl-carrier-protein] synthase (n-C6:0) (3OAS60), EC 2.3.1.41
   Butyryl-ACP (n-C4:0ACP) + H+ + Malonyl-[acyl-carrier protein] => 3-Oxohexanoyl-[acyl-carrier protein] + acyl carrier protein + CO2  (cytosol)
   Genes: HMPREF0321_RS03605 and HMPREF0321_RS03615

73. 3-oxoacyl-[acyl-carrier-protein] reductase (n-C6:0) (3OAR60), EC 1.1.1.100
   3-Oxohexanoyl-[acyl-carrier protein] + H+ + NADPH <=> (R)-3-Hydroxyhexanoyl-[acyl-carrier protein] + NADP+  (cytosol)
   Genes: HMPREF0321_RS09930 or HMPREF0321_RS01385 or HMPREF0321_RS00065 or HMPREF0321_RS09865 or HMPREF0321_RS07175 or HMPREF0321_RS09935 or HMPREF0321_RS07195 or HMPREF0321_RS11685 or HMPREF0321_RS05400

74. 4-methyl-trans-pent-2-enoyl-ACPNAD+ oxidoreductase (A-specific) (EAR4M5x), EC 1.3.1.9
   4-methyl-trans-pent-2-enoyl-ACP + H+ + NADH => 4-methyl-pentanoyl-ACP + NAD+  (cytosol)
   Genes: HMPREF0321_RS07170

75. 4-methyl-pentanoyl-ACPmalonyl-[acyl-carrier-protein] C-acyltransferase (decarboxylating) (3OAS4M5), EC 2.3.1.41
   4-methyl-pentanoyl-ACP + H+ + Malonyl-[acyl-carrier protein] => 6-methyl-3-oxo-heptanoyl-ACP + acyl carrier protein + CO2  (cytosol)
   Genes: HMPREF0321_RS03615 and HMPREF0321_RS03605

76. 6-methyl-3-oxo-heptanoyl-ACPNADP+ oxidoreductase (3OAR6M7), EC 1.1.1.100
   6-methyl-3-oxo-heptanoyl-ACP + H+ + NADPH <=> 6-methyl-3-hydroxy-heptanoyl-ACP + NADP+  (cytosol)
   Genes: HMPREF0321_RS11685 or HMPREF0321_RS05400 or HMPREF0321_RS07175 or HMPREF0321_RS09935 or HMPREF0321_RS07195 or HMPREF0321_RS09865 or HMPREF0321_RS09930 or HMPREF0321_RS01385 or HMPREF0321_RS00065

77. enoyl-[acyl-carrier-protein] reductase (NADH) (n-C6:0) (EAR60x), EC 1.3.1.9
   H+ + NADH + trans-Hex-2-enoyl-[acyl-carrier protein] => Hexanoyl-ACP (n-C6:0ACP) + NAD+  (cytosol)
   Genes: HMPREF0321_RS07170

78. 3-oxoacyl-[acyl-carrier-protein] synthase (n-C8:0) (3OAS80), EC 2.3.1.41
   H+ + Hexanoyl-ACP (n-C6:0ACP) + Malonyl-[acyl-carrier protein] => 3-Oxooctanoyl-[acyl-carrier protein] + acyl carrier protein + CO2  (cytosol)
   Genes: HMPREF0321_RS03615 and HMPREF0321_RS03605

79. 3-oxoacyl-[acyl-carrier-protein] reductase (n-C8:0) (3OAR80), EC 1.1.1.100
   3-Oxooctanoyl-[acyl-carrier protein] + H+ + NADPH <=> (R)-3-Hydroxyoctanoyl-[acyl-carrier protein] + NADP+  (cytosol)
   Genes: HMPREF0321_RS05400 or HMPREF0321_RS11685 or HMPREF0321_RS00065 or HMPREF0321_RS01385 or HMPREF0321_RS09930 or HMPREF0321_RS09865 or HMPREF0321_RS07195 or HMPREF0321_RS09935 or HMPREF0321_RS07175

80. 6-methyl-trans-hept-2-enoyl-ACPNAD+ oxidoreductase (A-specific) (EAR6M7x), EC 1.3.1.9
   6-methyl-trans-hept-2-enoyl-ACP + H+ + NADH => 6-methyl-heptanoyl-ACP + NAD+  (cytosol)
   Genes: HMPREF0321_RS07170

81. 6-methyl-heptanoyl-ACPmalonyl-[acyl-carrier-protein] C-acyltransferase (decarboxylating) (3OAS6M7), EC 2.3.1.41
   6-methyl-heptanoyl-ACP + H+ + Malonyl-[acyl-carrier protein] => 8-methyl-3-oxo-nonanoyl-ACP + acyl carrier protein + CO2  (cytosol)
   Genes: HMPREF0321_RS03605 and HMPREF0321_RS03615

82. 8-methyl-3-oxo-nonanoyl-ACPNADP+ oxidoreductase (3OAR8M9), EC 1.1.1.100
   8-methyl-3-oxo-nonanoyl-ACP + H+ + NADPH <=> 8-methyl-3-hydroxy-nonanoyl-ACP + NADP+  (cytosol)
   Genes: HMPREF0321_RS05400 or HMPREF0321_RS11685 or HMPREF0321_RS09865 or HMPREF0321_RS07195 or HMPREF0321_RS09935 or HMPREF0321_RS07175 or HMPREF0321_RS00065 or HMPREF0321_RS01385 or HMPREF0321_RS09930

83. enoyl-[acyl-carrier-protein] reductase (NADH) (n-C8:0) (EAR80x), EC 1.3.1.9
   H+ + NADH + trans-Oct-2-enoyl-[acyl-carrier protein] => NAD+ + Octanoyl-ACP (n-C8:0ACP)  (cytosol)
   Genes: HMPREF0321_RS07170

84. 3-oxoacyl-[acyl-carrier-protein] synthase (n-C10:0) (3OAS100), EC 2.3.1.41
   H+ + Malonyl-[acyl-carrier protein] + Octanoyl-ACP (n-C8:0ACP) => 3-Oxodecanoyl-[acyl-carrier protein] + acyl carrier protein + CO2  (cytosol)
   Genes: HMPREF0321_RS03615 and HMPREF0321_RS03605

85. 3-oxoacyl-[acyl-carrier-protein] reductase (n-C10:0) (3OAR100), EC 1.1.1.100
   3-Oxodecanoyl-[acyl-carrier protein] + H+ + NADPH <=> (R)-3-Hydroxydecanoyl-[acyl-carrier protein] + NADP+  (cytosol)
   Genes: HMPREF0321_RS09930 or HMPREF0321_RS01385 or HMPREF0321_RS00065 or HMPREF0321_RS09865 or HMPREF0321_RS07175 or HMPREF0321_RS07195 or HMPREF0321_RS09935 or HMPREF0321_RS11685 or HMPREF0321_RS05400

86. 8-methyl-trans-non-2-enoyl-ACPNAD+ oxidoreductase (A-specific) (EAR8M9x), EC 1.3.1.9
   8-methyl-trans-non-2-enoyl-ACP + H+ + NADH => 8-methyl-nonanoyl-ACP + NAD+  (cytosol)
   Genes: HMPREF0321_RS07170

87. 8-methyl-nonanoyl-ACPmalonyl-[acyl-carrier-protein] C-acyltransferase (decarboxylating) (3OAS8M9), EC 2.3.1.41
   8-methyl-nonanoyl-ACP + H+ + Malonyl-[acyl-carrier protein] => 10-methyl-3-oxo-undecanoyl-ACP + acyl carrier protein + CO2  (cytosol)
   Genes: HMPREF0321_RS03605 and HMPREF0321_RS03615

88. 10-methyl-3-oxo-undecanoyl-ACPNADP+ oxidoreductase (3OAR10M11), EC 1.1.1.100
   10-methyl-3-oxo-undecanoyl-ACP + H+ + NADPH <=> 10-methyl-3-hydroxy-undecanoyl-ACP + NADP+  (cytosol)
   Genes: HMPREF0321_RS05400 or HMPREF0321_RS11685 or HMPREF0321_RS00065 or HMPREF0321_RS01385 or HMPREF0321_RS09930 or HMPREF0321_RS07195 or HMPREF0321_RS09935 or HMPREF0321_RS07175 or HMPREF0321_RS09865

89. 3-hydroxyacyl-CoA dehydratase (3-hydroxyisobutyryl-CoA) (ECOAH12), EC 4.2.1.17
   2-Methylprop-2-enoyl-CoA + H2O => (S)-3-Hydroxyisobutyryl-CoA  (cytosol)
   Genes: HMPREF0321_RS10470 or HMPREF0321_RS13950 or HMPREF0321_RS06835 or HMPREF0321_RS08985

90. 2-Methylprop-2-enoyl-CoA (2-Methylbut-2-enoyl-CoA) (ECOAH9), EC 4.2.1.17
   2-methylcrotonoyl-CoA(4-) + H2O <=> (2S,3S)-3-hydroxy-2-methylbutanoyl-CoA(4-)  (cytosol)
   Genes: HMPREF0321_RS13950 or HMPREF0321_RS06835 or HMPREF0321_RS08985 or HMPREF0321_RS10470

91. 3-hydroxyacyl-CoA dehydrogenase (2-Methylacetoacetyl-CoA) (HACD9), EC 1.1.1.35
   (2S,3S)-3-hydroxy-2-methylbutanoyl-CoA(4-) + NAD+ <=> 2-methylacetoacetyl-CoA(4-) + H+ + NADH  (cytosol)
   Genes: (HMPREF0321_RS06835 or HMPREF0321_RS01740 or HMPREF0321_RS08885) and unknown gene

92. Fatty-Acid- Coenzyme A Ligase (Tetradecanoate) (FACOAL140i), EC 6.2.1.3
   ATP + CoA + tetradecanoate (n-C14:0) => AMP + Diphosphate + Tetradecanoyl-CoA (n-C14:0CoA)  (cytosol)
   Genes: HMPREF0321_RS00810 or HMPREF0321_RS08015 or HMPREF0321_RS01175 or HMPREF0321_RS01800 or HMPREF0321_RS01390 or HMPREF0321_RS09925 or HMPREF0321_RS11165 or HMPREF0321_RS06745

93. C160 Fatty Acid Activation (FACOAL160i), EC 6.2.1.3
   ATP + CoA + Hexadecanoate (n-C16:0) => AMP + Palmitoyl-CoA (n-C16:0CoA) + Diphosphate  (cytosol)
   Genes: HMPREF0321_RS01390 or HMPREF0321_RS11165 or HMPREF0321_RS09925 or HMPREF0321_RS06745 or HMPREF0321_RS00810 or HMPREF0321_RS01175 or HMPREF0321_RS08015 or HMPREF0321_RS01800

94. Fatty-Acid- Coenzyme A Ligase (Hexadecenoate) (FACOAL161)
   ATP + CoA + Hexadecenoate (n-C16:1) <=> AMP + Hexadecenoyl-CoA (n-C16:1CoA) + Diphosphate  (cytosol)
   Genes: HMPREF0321_RS01390 or HMPREF0321_RS11165 or HMPREF0321_RS09925 or HMPREF0321_RS06745 or HMPREF0321_RS00810 or HMPREF0321_RS01175 or HMPREF0321_RS08015 or HMPREF0321_RS01800

95. C180 Fatty Acid Activation (FACOAL180i), EC 6.2.1.3
   ATP + CoA + octadecanoate (n-C18:0) => AMP + Diphosphate + Stearoyl-CoA (n-C18:0CoA)  (cytosol)
   Genes: HMPREF0321_RS01175 or HMPREF0321_RS08015 or HMPREF0321_RS00810 or HMPREF0321_RS01800 or HMPREF0321_RS09925 or HMPREF0321_RS11165 or HMPREF0321_RS01390 or HMPREF0321_RS06745

96. C181 Fatty Acid Activation (FACOAL181i), EC 6.2.1.3
   ATP + CoA + octadecenoate (n-C18:1) => AMP + Octadecenoyl-CoA (n-C18:1CoA) + Diphosphate  (cytosol)
   Genes: HMPREF0321_RS01800 or HMPREF0321_RS01175 or HMPREF0321_RS08015 or HMPREF0321_RS00810 or HMPREF0321_RS06745 or HMPREF0321_RS11165 or HMPREF0321_RS09925 or HMPREF0321_RS01390

97. fatty-acid--CoA ligase (ANTEISO15) (FACOALAI15), EC 6.2.1.3
   ATP + CoA + Fatty acid (Anteiso-C15:0) <=> fa4coa,Anteiso-C15:0 CoA Anteisopentadecanoyl-CoA + AMP + Diphosphate  (cytosol)
   Genes: HMPREF0321_RS01175 or HMPREF0321_RS08015 or HMPREF0321_RS00810 or HMPREF0321_RS01800 or HMPREF0321_RS11165 or HMPREF0321_RS09925 or HMPREF0321_RS01390 or HMPREF0321_RS06745

98. fatty-acid--CoA ligase (ANTEISO17) (FACOALAI17), EC 6.2.1.3
   ATP + CoA + Fatty acid (Anteiso-C17:0) <=> fa12coa,Anteiso-C17:0 CoA Anteisoheptadecanoyl-CoA + AMP + Diphosphate  (cytosol)
   Genes: HMPREF0321_RS11165 or HMPREF0321_RS09925 or HMPREF0321_RS01390 or HMPREF0321_RS06745 or HMPREF0321_RS01175 or HMPREF0321_RS08015 or HMPREF0321_RS00810 or HMPREF0321_RS01800

99. fatty-acid--CoA ligase (ISO14) (FACOALI14), EC 6.2.1.3
   ATP + CoA + Fatty acid (Iso-C14:0) <=> AMP + fa1coa,Iso-C14:0 CoA Isotetradecanoyl-CoA + Diphosphate  (cytosol)
   Genes: HMPREF0321_RS00810 or HMPREF0321_RS08015 or HMPREF0321_RS01175 or HMPREF0321_RS01800 or HMPREF0321_RS01390 or HMPREF0321_RS11165 or HMPREF0321_RS09925 or HMPREF0321_RS06745

100. fatty-acid--CoA ligase (ISO15) (FACOALI15), EC 6.2.1.3
   ATP + CoA + Fatty acid (Iso-C15:0) <=> AMP + fa3coa,Iso-C15:0 CoA Isopentadecanoyl-CoA + Diphosphate  (cytosol)
   Genes: HMPREF0321_RS11165 or HMPREF0321_RS09925 or HMPREF0321_RS01390 or HMPREF0321_RS06745 or HMPREF0321_RS08015 or HMPREF0321_RS01175 or HMPREF0321_RS00810 or HMPREF0321_RS01800

101. fatty-acid--CoA ligase (ISO16) (FACOALI16), EC 6.2.1.3
   ATP + CoA + Fatty acid (iso-C16:0) <=> AMP + fa6coa,Iso-C16:0 CoA Isohexadecanoyl-CoA + Diphosphate  (cytosol)
   Genes: HMPREF0321_RS01800 or HMPREF0321_RS00810 or HMPREF0321_RS08015 or HMPREF0321_RS01175 or HMPREF0321_RS06745 or HMPREF0321_RS01390 or HMPREF0321_RS11165 or HMPREF0321_RS09925

102. fatty-acid--CoA ligase (ISO17) (FACOALI17), EC 6.2.1.3
   ATP + CoA + Fatty acid (Iso-C17:0) <=> AMP + fa11coa, Iso-C17:0 CoA Isoheptadecanoyl-CoA + Diphosphate  (cytosol)
   Genes: HMPREF0321_RS11165 or HMPREF0321_RS09925 or HMPREF0321_RS01390 or HMPREF0321_RS06745 or HMPREF0321_RS08015 or HMPREF0321_RS01175 or HMPREF0321_RS00810 or HMPREF0321_RS01800

103. 3-hydroxyacyl-CoA dehydrogenase (acetoacetyl-CoA) (HACD1), EC 1.1.1.35
   Acetoacetyl-CoA + H+ + NADH <=> (S)-3-hydroxybutanoyl-CoA(4-) + NAD+  (cytosol)
   Genes: (HMPREF0321_RS01740 or HMPREF0321_RS08885 or HMPREF0321_RS06835) and unknown gene

104. 3-hydroxyacyl-CoA dehydratase (3-hydroxybutanoyl-CoA) (ECOAH1), EC 4.2.1.17
   (S)-3-hydroxybutanoyl-CoA(4-) <=> crotonoyl-CoA(4-) + H2O  (cytosol)
   Genes: HMPREF0321_RS08985 or HMPREF0321_RS06835 or HMPREF0321_RS13950 or HMPREF0321_RS10470

105. 3-hydroxyacyl-CoA dehydrogenase (3-oxohexanoyl-CoA) (HACD2), EC 1.1.1.35
   3-Oxohexanoyl-CoA + H+ + NADH <=> (S)-3-Hydroxyhexanoyl-CoA + NAD+  (cytosol)
   Genes: (HMPREF0321_RS06835 or HMPREF0321_RS08885 or HMPREF0321_RS01740) and unknown gene

106. 3-hydroxyacyl-CoA dehydrogenase (3-oxooctanoyl-CoA) (HACD3), EC 1.1.1.35
   3-Oxooctanoyl-CoA + H+ + NADH <=> (S)-3-Hydroxyoctanoyl-CoA + NAD+  (cytosol)
   Genes: (HMPREF0321_RS01740 or HMPREF0321_RS08885 or HMPREF0321_RS06835) and unknown gene

107. 3-hydroxyacyl-CoA dehydratase (3-hydroxyoctanoyl-CoA) (ECOAH3), EC 4.2.1.17
   (S)-3-Hydroxyoctanoyl-CoA <=> H2O + trans-Oct-2-enoyl-CoA  (cytosol)
   Genes: HMPREF0321_RS13950 or HMPREF0321_RS08985 or HMPREF0321_RS06835 or HMPREF0321_RS10470

108. 3-hydroxyacyl-CoA dehydrogenase (3-oxodecanoyl-CoA) (HACD4), EC 1.1.1.35
   3-Oxodecanoyl-CoA + H+ + NADH <=> (S)-3-Hydroxydecanoyl-CoA + NAD+  (cytosol)
   Genes: unknown gene and (HMPREF0321_RS08885 or HMPREF0321_RS01740 or HMPREF0321_RS06835)

109. 3-hydroxyacyl-CoA dehydratase (3-hydroxydecanoyl-CoA) (ECOAH4), EC 4.2.1.17
   (S)-3-Hydroxydecanoyl-CoA <=> trans-Dec-2-enoyl-CoA + H2O  (cytosol)
   Genes: HMPREF0321_RS13950 or HMPREF0321_RS08985 or HMPREF0321_RS06835 or HMPREF0321_RS10470

110. 3-hydroxyacyl-CoA dehydrogenase (3-oxododecanoyl-CoA) (HACD5), EC 1.1.1.35
   3-Oxododecanoyl-CoA + H+ + NADH <=> (S)-3-Hydroxydodecanoyl-CoA + NAD+  (cytosol)
   Genes: (HMPREF0321_RS06835 or HMPREF0321_RS01740 or HMPREF0321_RS08885) and unknown gene

111. 3-hydroxyacyl-CoA dehydratase (3-hydroxydodecanoyl-CoA) (ECOAH5), EC 4.2.1.17
   (S)-3-Hydroxydodecanoyl-CoA <=> trans-Dodec-2-enoyl-CoA + H2O  (cytosol)
   Genes: HMPREF0321_RS10470 or HMPREF0321_RS06835 or HMPREF0321_RS08985 or HMPREF0321_RS13950

112. 3-hydroxyacyl-CoA dehydrogenase (3-oxotetradecanoyl-CoA) (HACD6), EC 1.1.1.35
   3-Oxotetradecanoyl-CoA + H+ + NADH <=> (S)-3-Hydroxytetradecanoyl-CoA + NAD+  (cytosol)
   Genes: unknown gene and (HMPREF0321_RS06835 or HMPREF0321_RS08885 or HMPREF0321_RS01740)

113. 3-hydroxyacyl-CoA dehydratase (3-hydroxytetradecanoyl-CoA) (ECOAH6), EC 4.2.1.17
   (S)-3-Hydroxytetradecanoyl-CoA <=> H2O + trans-Tetradec-2-enoyl-CoA  (cytosol)
   Genes: HMPREF0321_RS10470 or HMPREF0321_RS13950 or HMPREF0321_RS08985 or HMPREF0321_RS06835

114. 3-hydroxyacyl-CoA dehydrogenase (3-oxohexadecanoyl-CoA) (HACD7), EC 1.1.1.35
   3-oxopalmitoyl-CoA(4-) + H+ + NADH <=> (S)-3-Hydroxyhexadecanoyl-CoA + NAD+  (cytosol)
   Genes: (HMPREF0321_RS08885 or HMPREF0321_RS01740 or HMPREF0321_RS06835) and unknown gene

115. 3-hydroxyacyl-CoA dehydratase (3-hydroxyhexadecanoyl-CoA) (ECOAH7), EC 4.2.1.17
   (S)-3-Hydroxyhexadecanoyl-CoA <=> H2O + trans-Hexadec-2-enoyl-CoA  (cytosol)
   Genes: HMPREF0321_RS13950 or HMPREF0321_RS06835 or HMPREF0321_RS08985 or HMPREF0321_RS10470

116. 3-hydroxyadipyl-CoA dehydrogenase (NADH) (HADPCOADH3), EC 1.1.1.35
   (3S)-3-Hydroxyadipyl-CoA + NAD+ => H+ + NADH + 3-Oxoadipyl-CoA  (cytosol)
   Genes: unknown gene and (HMPREF0321_RS06835 or HMPREF0321_RS01740 or HMPREF0321_RS08885)

117. beta-ketoacyl-ACP synthase (KAS14), EC 2.3.1.41
   Acetyl-ACP + H+ + Malonyl-[acyl-carrier protein] => acyl carrier protein + Acetoacetyl-ACP + CO2  (cytosol)
   Genes: HMPREF0321_RS03615 and HMPREF0321_RS03605

118. 3-oxoacyl-[acyl-carrier-protein] reductase (n-C4:0) (3OAR40), EC 1.1.1.100
   Acetoacetyl-ACP + H+ + NADPH <=> (3R)-3-Hydroxyacyl-[acyl-carrier protein] + NADP+  (cytosol)
   Genes: HMPREF0321_RS05400 or HMPREF0321_RS11685 or HMPREF0321_RS09865 or HMPREF0321_RS07195 or HMPREF0321_RS09935 or HMPREF0321_RS07175 or HMPREF0321_RS00065 or HMPREF0321_RS01385 or HMPREF0321_RS09930